Coenzyme A biosynthesis in Nakamurella aerolata

Class: Cofactor biosynthesis. Proteins placed by automatic annotation (unreviewed entries).

Sub-pathway: CoA from (R)-pantothenate
Step 1 of 5: pantothenate kinase (EC 2.7.1.33). Genes: coaA (HKD39_07445, A0A849A671)
  (R)-pantothenate + ATP = (R)-4'-phosphopantothenate + ADP + H(+) [RHEA:16373]
Step 3 of 5: phosphopantothenoylcysteine decarboxylase (EC 4.1.1.36); phosphopantothenate--cysteine ligase (CTP) (EC 6.3.2.5). Genes: coaBC (HKD39_11095, A0A849ACN5)
  N-[(R)-4-phosphopantothenoyl]-L-cysteine + H(+) = (R)-4'-phosphopantetheine + CO2 [RHEA:16793]
  (R)-4'-phosphopantothenate + L-cysteine + CTP = N-[(R)-4-phosphopantothenoyl]-L-cysteine + CMP + diphosphate + H(+) [RHEA:19397]
Step 4 of 5: pantetheine-phosphate adenylyltransferase (EC 2.7.7.3). Genes: coaD (HKD39_15995, A0A849ADB8)
  (R)-4'-phosphopantetheine + ATP + H(+) = 3'-dephospho-CoA + diphosphate [RHEA:19801]
Step 5 of 5: dephospho-CoA kinase (EC 2.7.1.24). Genes: coaE (HKD39_02030, A0A849A4D4)
  3'-dephospho-CoA + ATP = ADP + CoA + H(+) [RHEA:18245]
